One subsystem of Paraburkholderia_fungorum_MAG_05_testmultiplegenomes (TheMEMOLab/SalmonMicrobialGenomeAtlas_SMGA), a genome-scale metabolic model of Paraburkholderia fungorum: 18 reactions and 43 genes.
The model file names no subsystems; reactions are grouped by the subsystem or pathway that their identifiers have in BiGG, VMH, KEGG or MetaCyc, so a group may be only a fragment of its pathway.

- 2 H2O + O2 → 2 Hydrogen peroxide in the cytosol. hydrogen peroxide hydrogen peroxide oxidoreductase (EC 1.11.1.21, 1.11.1.6), encoded by Paraburkholderia_fungorum_MAG_05__testmultiplegenomes.RAST.CDS.8795 or (Paraburkholderia_fungorum_MAG_05__testmultiplegenomes.RAST.CDS.3638 or Paraburkholderia_fungorum_MAG_05__testmultiplegenomes.RAST.CDS.9665 or Paraburkholderia_fungorum_MAG_05__testmultiplegenomes.RAST.CDS.6258) or Paraburkholderia_fungorum_MAG_05__testmultiplegenomes.RAST.CDS.1729.
- 4 Hydroxy 2 oxoglutarate ⇌ Glyoxylate + Pyruvate in the cytosol. 4 hydroxy 2 oxoglutarate glyoxylate lyase pyruvate forming (EC 4.1.3.16, 4.1.3.42), encoded by Paraburkholderia_fungorum_MAG_05__testmultiplegenomes.RAST.CDS.3158 and Paraburkholderia_fungorum_MAG_05__testmultiplegenomes.RAST.CDS.3158.
- H+ + 2 Glyoxylate → CO2 + 2-Hydroxy-3-oxopropanoate in the cytosol. glyoxylate carboxy lyase dimerizing tartronate semialdehyde forming (EC 4.1.1.47), encoded by Paraburkholderia_fungorum_MAG_05__testmultiplegenomes.RAST.CDS.486.
- Hydroxypyruvate ⇌ 2-Hydroxy-3-oxopropanoate in the cytosol. hydroxypyruvate aldose ketose isomerase (EC 5.3.1.22), encoded by Paraburkholderia_fungorum_MAG_05__testmultiplegenomes.RAST.CDS.487.
- NAD+ + glyc_R ⇌ H+ + 2-Hydroxy-3-oxopropanoate + NADH in the cytosol. Glycerate NAD plus oxidoreductase (EC 1.1.1.60), encoded by Paraburkholderia_fungorum_MAG_05__testmultiplegenomes.RAST.CDS.7845 or Paraburkholderia_fungorum_MAG_05__testmultiplegenomes.RAST.CDS.1685 or Paraburkholderia_fungorum_MAG_05__testmultiplegenomes.RAST.CDS.488 or Paraburkholderia_fungorum_MAG_05__testmultiplegenomes.RAST.CDS.6026 or Paraburkholderia_fungorum_MAG_05__testmultiplegenomes.RAST.CDS.9718.
- NADP+ + glyc_R ⇌ H+ + 2-Hydroxy-3-oxopropanoate + NADPH in the cytosol. Glycerate NADP plus oxidoreductase (EC 1.1.1.60), encoded by Paraburkholderia_fungorum_MAG_05__testmultiplegenomes.RAST.CDS.488 or Paraburkholderia_fungorum_MAG_05__testmultiplegenomes.RAST.CDS.6026 or Paraburkholderia_fungorum_MAG_05__testmultiplegenomes.RAST.CDS.9718 or Paraburkholderia_fungorum_MAG_05__testmultiplegenomes.RAST.CDS.7845 or Paraburkholderia_fungorum_MAG_05__testmultiplegenomes.RAST.CDS.1685.
- H+ + Glyoxylate + NADPH → NADP+ + Glycolate in the cytosol. glycolate NADP plus oxidoreductase (EC 1.1.1.26, 1.1.1.79), encoded by Paraburkholderia_fungorum_MAG_05__testmultiplegenomes.RAST.CDS.4394 or Paraburkholderia_fungorum_MAG_05__testmultiplegenomes.RAST.CDS.4394.
- O2 + Glycolate → Hydrogen peroxide + Glyoxylate in the cytosol. Glycolate oxygen 2 oxidoreductase (EC 1.1.3.15), encoded by Paraburkholderia_fungorum_MAG_05__testmultiplegenomes.RAST.CDS.8894 or Paraburkholderia_fungorum_MAG_05__testmultiplegenomes.RAST.CDS.6248.
- malylcoa ⇌ Glyoxylate + Acetyl-CoA in the cytosol. 3S 3 carboxy 3 hydroxypropanoyl CoA glyoxylate lyase acetyl CoA forming (EC 4.1.3.24), encoded by Paraburkholderia_fungorum_MAG_05__testmultiplegenomes.RAST.CDS.6458.
- H+ + Glyoxylate + NADH → NAD+ + Glycolate in the cytosol. Glycolate NAD plus oxidoreductase (EC 1.1.1.26, 1.1.1.29, 1.1.99.14), encoded by Paraburkholderia_fungorum_MAG_05__testmultiplegenomes.RAST.CDS.4394.
- Isocitrate → Glyoxylate + Succinate in the cytosol. isocitrate glyoxylate lyase succinate forming (EC 4.1.3.1), encoded by Paraburkholderia_fungorum_MAG_05__testmultiplegenomes.RAST.CDS.761.
- H2O + 10-Formyltetrahydrofolate → H+ + Formate + 5,6,7,8-Tetrahydrofolate in the cytosol. 10 Formyltetrahydrofolate amidohydrolase (EC 3.5.1.10), encoded by Paraburkholderia_fungorum_MAG_05__testmultiplegenomes.RAST.CDS.8223 or Paraburkholderia_fungorum_MAG_05__testmultiplegenomes.RAST.CDS.3012 or Paraburkholderia_fungorum_MAG_05__testmultiplegenomes.RAST.CDS.2728.
- NAD+ + Formate → CO2 + NADH in the cytosol. Formate NAD plus oxidoreductase (EC 1.17.1.9, 1.2.1.2), encoded by Paraburkholderia_fungorum_MAG_05__testmultiplegenomes.RAST.CDS.4197 or Paraburkholderia_fungorum_MAG_05__testmultiplegenomes.RAST.CDS.4196 or (Paraburkholderia_fungorum_MAG_05__testmultiplegenomes.RAST.CDS.7743 or Paraburkholderia_fungorum_MAG_05__testmultiplegenomes.RAST.CDS.8421) or Paraburkholderia_fungorum_MAG_05__testmultiplegenomes.RAST.CDS.4194 or (Paraburkholderia_fungorum_MAG_05__testmultiplegenomes.RAST.CDS.9772 or Paraburkholderia_fungorum_MAG_05__testmultiplegenomes.RAST.CDS.5397 or Paraburkholderia_fungorum_MAG_05__testmultiplegenomes.RAST.CDS.2473 or Paraburkholderia_fungorum_MAG_05__testmultiplegenomes.RAST.CDS.9607) or (Paraburkholderia_fungorum_MAG_05__testmultiplegenomes.RAST.CDS.7746 or Paraburkholderia_fungorum_MAG_05__testmultiplegenomes.RAST.CDS.7745) or Paraburkholderia_fungorum_MAG_05__testmultiplegenomes.RAST.CDS.4195 or Paraburkholderia_fungorum_MAG_05__testmultiplegenomes.RAST.CDS.7744.
- H2O + 2-Phosphoglycolate → Phosphate + Glycolate in the cytosol. 2 Phosphoglycolate phosphohydrolase (EC 3.1.3.18), encoded by Paraburkholderia_fungorum_MAG_05__testmultiplegenomes.RAST.CDS.1059 or Paraburkholderia_fungorum_MAG_05__testmultiplegenomes.RAST.CDS.4200 or Paraburkholderia_fungorum_MAG_05__testmultiplegenomes.RAST.CDS.4200 or Paraburkholderia_fungorum_MAG_05__testmultiplegenomes.RAST.CDS.4403.
- H+ + oxcoa → CO2 + Formyl-CoA(4-) in the cytosol. oxalyl CoA carboxy lyase formyl CoA forming (EC 4.1.1.8), encoded by Paraburkholderia_fungorum_MAG_05__testmultiplegenomes.RAST.CDS.6324.
- NADP+ + 3hbcoa_R ⇌ H+ + NADPH + Acetoacetyl-CoA in the cytosol. 3 Hydroxybutanoyl CoA NADP plus oxidoreductase (EC 1.1.1.36), encoded by Paraburkholderia_fungorum_MAG_05__testmultiplegenomes.RAST.CDS.8982 or Paraburkholderia_fungorum_MAG_05__testmultiplegenomes.RAST.CDS.8055 or Paraburkholderia_fungorum_MAG_05__testmultiplegenomes.RAST.CDS.7649.
- 3hbcoa_R ⇌ H2O + Crotonoyl-CoA in the cytosol. 3R 3 Hydroxybutanoyl CoA hydro lyase (EC 4.2.1.55), encoded by Paraburkholderia_fungorum_MAG_05__testmultiplegenomes.RAST.CDS.8830.
- 2 H+ + 2-Oxoglutarate + L-Glutamine + 2 Reduced ferredoxin → 2 L-Glutamate + 2 Oxidized ferredoxin in the cytosol. L glutamate ferredoxin oxidoreductase transaminating (EC 1.4.7.1), encoded by Paraburkholderia_fungorum_MAG_05__testmultiplegenomes.RAST.CDS.4871.

Subsystem: Glyoxylate and dicarboxylate metabolism